Organism: Mus musculus (translated from human by orthology)

Regulation collected from pathway and interaction resources:
Rheb (GTP-binding protein Rheb) inhibits [this gene product] [HINT, InnateDB, Lit-BM-17, SIGNOR, SPIKE; PMID 17991864, 18658153, 18676370, 19222999]
Mapk14 (Mitogen-activated protein kinase 14) acts on [this gene product] [HPRD, PhosphoPoint, SPIKE; PMID 16169070]
Signalling regulators without a cited paper, each activates [this gene product]: Prkn [KEGG-MEDICUS]
Signalling regulators without a cited paper, each inhibits [this gene product]: Usp15, Usp30 [KEGG]
Esr1 (Estrogen receptor) regulates transcription of [this gene product] [HTRIdb; PMID 18414489]
Binding partners, no direction known: Calm1 [HINT, InnateDB, Lit-BM-17, SPIKE; PMID 15757646, 15990872, 17379601, 17942410]; Egfr [IntAct, Lit-BM-17, SPIKE; PMID 20029029, 31980649]; Egln1 [ELM, HINT, InnateDB, IntAct, LMPID, Lit-BM-17; PMID 19546213, 23413029, 17353276, 19147576, 21559462, 27770548, 24145445]; Hsp90aa1 [HINT, InnateDB, IntAct, SPIKE; PMID 17024179, 17379601, 21360678, 35271311]; Ppp3ca [HPRD, InnateDB, SPIKE; PMID 12510191, 15757646, 16189514]; Psmc1 [HINT, InnateDB, Lit-BM-17; PMID 17573772, 19546213]; Psmd2 [HINT, Lit-BM-17; PMID 19546213, 17573772, 25036637]; Zfyve27 [HINT, InnateDB, IntAct; PMID 17082457, 18459960]

Target: Fkbp8
Identifier: O35465
Protein name: Peptidyl-prolyl cis-trans isomerase FKBP8